Organism: Pseudomonas multiresinivorans. Proteins placed by automatic annotation (unreviewed entries).

Sub-pathway: L-seryl-tRNA(Sec) from L-serine and tRNA(Sec)
Step 1 of 1: serine--tRNA ligase (EC 6.1.1.11). Genes: serS (G4G71_14430, A0A7Z3GRC5)
  tRNA(Sec) + L-serine + ATP = L-seryl-tRNA(Sec) + AMP + diphosphate + H(+) [RHEA:42580]
  tRNA(Ser) + L-serine + ATP = L-seryl-tRNA(Ser) + AMP + diphosphate + H(+) [RHEA:12292]

Sub-pathway: selenocysteinyl-tRNA(Sec) from L-seryl-tRNA(Sec) (bacterial route)
Step 1 of 1: L-seryl-tRNA(Sec) selenium transferase (EC 2.9.1.1). Genes: selA (G4G71_06590, A0A7Z3BIN5)
  L-seryl-tRNA(Sec) + selenophosphate + H(+) = L-selenocysteinyl-tRNA(Sec) + phosphate [RHEA:22728]

Pathway: selenocysteinyl-tRNA(Sec) biosynthesis (aminoacyl-trna biosynthesis) in Pseudomonas multiresinivorans.
